Phosphotransferase system (PTS) - Pseudomonas marginalis
KEGG pathway pmab02060
Organism: Pseudomonas marginalis (Prokaryotes > Bacteria > other Gammaproteobacteria > Pseudomonas)
Projected from a reference pathway through KEGG orthologs, so not all of it need apply to this organism.
Only part of this genome's gene assignments is listed here.
Class: Environmental Information Processing > Membrane transport

## Interactions and regulation (reference wiring, genes placed by orthology)
* pfkB is linked to beta-D-Fructose 1,6-bisphosphate (relation type not given).
* N-Acetyl-D-glucosamine is linked to nagE (relation type not given).
* nagE is linked to N-Acetyl-D-glucosamine 6-phosphate (relation type not given).
* Nitrogen is linked to ptsN (relation type not given).
* alpha,alpha-Trehalose is linked to treP (relation type not given).
* treP is linked to alpha,alpha'-Trehalose 6-phosphate (relation type not given).
* Cellobiose/Chitobiose is linked to U0037_17695 [celB] (relation type not given).
* U0037_17695 [celB] is linked to N,N'-Diacetylchitobiose 6'-phosphate/6-Phospho-beta-D-glucosyl-(1,4)-D-glucose (relation type not given).

## Genes
* pfkB (U0037_04070): 1-phosphofructokinase [K00882; EC 2.7.1.56]
* U0037_17695: EAL domain-containing protein [K02761]
* nagE (U0037_25175): N-acetylglucosamine PTS system EIICBA or EIICB component [K02804; EC 2.7.1.193]
* ptsN (U0037_04445): nitrogen PTS system EIIA component [K02806; EC 2.7.1.-]
* treP (U0037_25230): trehalose PTS system EIIBC or EIIBCA component [K02819; EC 2.7.1.201]
* ptsP (U0037_29235): phosphotransferase system, enzyme I, PtsP [K08484; EC 2.7.3.9]
* ptsP (U0037_04065): multiphosphoryl transfer protein [K23993; EC 2.7.3.9, 2.7.1.202]
* ptsP (U0037_25170): multiphosphoryl transfer protein [K23993; EC 2.7.3.9, 2.7.1.202]
* ptsP (U0037_25215): multiphosphoryl transfer protein [K23993; EC 2.7.3.9, 2.7.1.202]
